Organism: Ureibacillus acetophenoni. Proteins placed by automatic annotation (unreviewed entries).

Sub-pathway: (4-hydroxyphenyl)pyruvate from prephenate (NAD(+) route)
Step 1 of 1: prephenate dehydrogenase (EC 1.3.1.12). Genes: SAMN05877842_103321 (A0A285UBL7)
  prephenate + NAD(+) = 3-(4-hydroxyphenyl)pyruvate + CO2 + NADH [RHEA:13869]

Pathway: L-tyrosine biosynthesis (amino-acid biosynthesis) in Ureibacillus acetophenoni.
